D-ribose degradation in Herbinix hemicellulosilytica

Class: Carbohydrate metabolism. Proteins placed by automatic annotation (unreviewed entries).

Sub-pathway: D-ribose 5-phosphate from beta-D-ribopyranose
Step 2 of 2: ribokinase (EC 2.7.1.15). Genes: rbsK (HHT355_2211, A0A0H5SYD6)
  D-ribose + ATP = D-ribose 5-phosphate + ADP + H(+) [RHEA:13697]

Not placed at a step:
Member: deoxyribokinase (EC 2.7.1.229). Genes: deoK (HHT355_2219, A0A0H5SKW7)
  2-deoxy-D-ribose + ATP = 2-deoxy-D-ribose 5-phosphate + ADP + H(+) [RHEA:30871]
